Carbohydrate metabolism > sorbitol metabolism > sorbitol dehydrogenase
Cardamine hirsuta, MapMan bin assignment (PLAZA 5.0)

Identifier: 3.5.2
Parent bin: Carbohydrate metabolism > sorbitol metabolism

Genes assigned to this bin (1):
- CARHR264910
